Protein modification > cysteine disulfide formation > mitochondrion
Musa acuminata, MapMan bin assignment (PLAZA 5.0)

Identifier: 18.12.3
Parent bin: Protein modification > cysteine disulfide formation
Child terms with annotated genes: Protein modification > cysteine disulfide formation > mitochondrion > sulfhydryl oxidase (ERV1) (1); Protein modification > cysteine disulfide formation > mitochondrion > disulfide carrier protein (MIA40) (1)

Protein modification > cysteine disulfide formation > mitochondrion > sulfhydryl oxidase (ERV1) (1):
Ma07_g08270

Protein modification > cysteine disulfide formation > mitochondrion > disulfide carrier protein (MIA40) (1):
Ma05_g22220
